MapMan bin: Coenzyme metabolism > tetrapyrrol biosynthesis > protoporphyrin IX formation > coproporphyrinogen III oxidase activities > oxygen-dependent coproporphyrinogen III oxidase (HemF)
Species: Oryza sativa ssp. japonica
Database: MapMan bin assignment (PLAZA 5.0)
Identifier: 7.12.4.2.1
Parent bin: Coenzyme metabolism > tetrapyrrol biosynthesis > protoporphyrin IX formation > coproporphyrinogen III oxidase activities

Genes assigned to this bin (1):
- LOC4336951 (oxygen-dependent coproporphyrinogen-III oxidase, chloroplastic-like)
